Cellular respiration > glycolysis > methylglyoxal degradation
Helianthus annuus, MapMan bin assignment (PLAZA 5.0)

Identifier: 2.1.2
Parent bin: Cellular respiration > glycolysis
Child terms with annotated genes: Cellular respiration > glycolysis > methylglyoxal degradation > lactoyl-glutathione lyase (GLX1) (7); Cellular respiration > glycolysis > methylglyoxal degradation > hydroxy-acyl-glutathione hydrolase (GLX2) (3); Cellular respiration > glycolysis > methylglyoxal degradation > glutathione-independent glyoxalase (GLY-III) (1); Cellular respiration > glycolysis > methylglyoxal degradation > D-lactate dehydrogenase (1)

Cellular respiration > glycolysis > methylglyoxal degradation > lactoyl-glutathione lyase (GLX1) (7):
HanXRQChr01g0019511 HanXRQChr02g0049911 HanXRQChr03g0061451 HanXRQChr05g0129471 HanXRQChr09g0238901 HanXRQChr11g0346211 HanXRQChr12g0380021

Cellular respiration > glycolysis > methylglyoxal degradation > hydroxy-acyl-glutathione hydrolase (GLX2) (3):
- HanXRQChr03g0089271
- HanXRQChr13g0419841
- HanXRQChr14g0460961

Cellular respiration > glycolysis > methylglyoxal degradation > glutathione-independent glyoxalase (GLY-III) (1):
HanXRQChr15g0493441

Cellular respiration > glycolysis > methylglyoxal degradation > D-lactate dehydrogenase (1):
HanXRQChr14g0453201
